Pathway: Cobalamin transport and metabolism - Chitinophaga horti
KEGG pathway chor04980
Organism: Chitinophaga horti (Prokaryotes > Bacteria > Bacteroidota > Chitinophaga)
The steps and any description are KEGG's general ones. This genome's genes are matched to them by orthology.
Only part of this genome's gene assignments is listed here.
Class: Organismal Systems > Digestive system

[Interactions and regulation (reference wiring, genes placed by orthology)]
MKQ68_17385 [MMAB] activates Cob(II)alamin by binding.
Cobamide coenzyme binds meaB.

[Genes]
MKQ68_23135: homocysteine S-methyltransferase family protein [K00548; EC 2.1.1.13]
metH (MKQ68_23140): methionine synthase [K00548; EC 2.1.1.13]
MKQ68_17385: cob(I)yrinic acid a,c-diamide adenosyltransferase [K00798; EC 2.5.1.17]
meaB (MKQ68_20990): GTPase [K07588; EC 3.6.5.-]
